N(7)-methylguanine-tRNA biosynthesis in Tetrapyrgos nigripes

Class: tRNA modification. Proteins placed by automatic annotation (unreviewed entries).

Member: tRNA (guanine(46)-N(7))-methyltransferase (EC 2.1.1.33). Genes: TRM8 (D9758_004047, A0A8H5GLD9)
  guanosine(46) in tRNA + S-adenosyl-L-methionine = N(7)-methylguanosine(46) in tRNA + S-adenosyl-L-homocysteine [RHEA:42708]
Other members. Genes: D9758_015084 (A0A8H5C8Y1)
